One subsystem of EMBL GEMs Sphingobium yanoikuyae ATCC 51230, a genome-scale metabolic model of Sphingobium yanoikuyae ATCC 51230: 14 reactions and 1 gene.
The model file names no subsystems; reactions are grouped by the subsystem or pathway that their identifiers have in BiGG, VMH, KEGG or MetaCyc, so a group may be only a fragment of its pathway.

1. DPHAPC100
   Coenzyme A + C10:0-Medium-chain length Polyhydroxyalkanoate. => (R)-Hydroxydecanoyl-CoA + Medium-chain length Polyhydroxyalkanoate growing.  (cytosol)

2. PHAPC100
   (R)-Hydroxydecanoyl-CoA + Medium-chain length Polyhydroxyalkanoate growing. => Coenzyme A + C10:0-Medium-chain length Polyhydroxyalkanoate.  (cytosol)
   Genes: WP_004209972.1

3. PHAPC120
   (R)-3-Hydroxydodecanoyl-CoA + Medium-chain length Polyhydroxyalkanoate growing. => Coenzyme A + C12:0-Medium-chain length Polyhydroxyalkanoate.  (cytosol)
   Genes: WP_004209972.1

4. DPHAPC120
   Coenzyme A + C12:0-Medium-chain length Polyhydroxyalkanoate. => (R)-3-Hydroxydodecanoyl-CoA + Medium-chain length Polyhydroxyalkanoate growing.  (cytosol)

5. PHAPC121
   (R)-Hydroxydodecanoyl-5-en-CoA + Medium-chain length Polyhydroxyalkanoate growing. => Coenzyme A + C12:1-Medium-chain length Polyhydroxyalkanoate.  (cytosol)
   Genes: WP_004209972.1

6. DPHAPC121
   Coenzyme A + C12:1-Medium-chain length Polyhydroxyalkanoate. => (R)-Hydroxydodecanoyl-5-en-CoA + Medium-chain length Polyhydroxyalkanoate growing.  (cytosol)

7. PHAPC140
   (R)-3-hydroxytetradecanoyl-coa + Medium-chain length Polyhydroxyalkanoate growing. => Coenzyme A + C14:0-Medium-chain length Polyhydroxyalkanoate.  (cytosol)
   Genes: WP_004209972.1

8. DPHAPC140
   Coenzyme A + C14:0-Medium-chain length Polyhydroxyalkanoate. => (R)-3-hydroxytetradecanoyl-coa + Medium-chain length Polyhydroxyalkanoate growing.  (cytosol)

9. PHAPC141
   (R)-3-hydroxy-cis-myristol-7-eoyl-CoA + Medium-chain length Polyhydroxyalkanoate growing. => Coenzyme A + C14:1-Medium-chain length Polyhydroxyalkanoate.  (cytosol)
   Genes: WP_004209972.1

10. DPHAPC141
   Coenzyme A + C14:1-Medium-chain length Polyhydroxyalkanoate. => (R)-3-hydroxy-cis-myristol-7-eoyl-CoA + Medium-chain length Polyhydroxyalkanoate growing.  (cytosol)

11. PHAPC60
   (R)-Hydroxyhexanoyl-CoA + Medium-chain length Polyhydroxyalkanoate growing. => Coenzyme A + C6:0-Medium-chain length Polyhydroxyalkanoate  (cytosol)
   Genes: WP_004209972.1

12. DPHAPC60
   Coenzyme A + C6:0-Medium-chain length Polyhydroxyalkanoate => (R)-Hydroxyhexanoyl-CoA + Medium-chain length Polyhydroxyalkanoate growing.  (cytosol)

13. PHAPC80
   (R)-Hydroxyoctanoyl-CoA + Medium-chain length Polyhydroxyalkanoate growing. => Coenzyme A + C8:0-Medium-chain length Polyhydroxyalkanoate.  (cytosol)
   Genes: WP_004209972.1

14. DPHAPC80
   Coenzyme A + C8:0-Medium-chain length Polyhydroxyalkanoate. => (R)-Hydroxyoctanoyl-CoA + Medium-chain length Polyhydroxyalkanoate growing.  (cytosol)

Subsystem: PHAs Metabolism